DTTP biosynthesis in Amphiprion ocellaris

Class: Pyrimidine metabolism. Proteins placed by automatic annotation (unreviewed entries).

Member: thymidylate synthase (EC 2.1.1.45). Genes: TYMS (A0A3Q1BTC5)
  dUMP + (6R)-5,10-methylene-5,6,7,8-tetrahydrofolate = 7,8-dihydrofolate + dTMP [RHEA:12104]
